AGORA2 Lactobacillus casei ERR2221291: Glycolysis/gluconeogenesis
Organism: Lactobacillus casei ERR2221291
31 reactions and 43 genes.
Reactions are grouped by the subsystem they have in other AGORA2 strains.

reaction | equation | compartment | EC | gene rule | PMID
6-phospho-beta-glucosidase | H2O + Salicin 6-phosphate -> 2-(Hydroxymethyl)phenol + D-Glucose 6-phosphate | cytoplasm | 3.2.1.86 | ERR2221291.contigs.RAST.CDS.1613 or ERR2221291.contigs.RAST.CDS.66 or ERR2221291.contigs.RAST.CDS.2323 or ERR2221291.contigs.RAST.CDS.276 | -
alpha-D-Glucose 6-phosphate ketol-isomerase | D-Glucose 6-phosphate <-> beta-D-glucose 6-phosphate | cytoplasm | 5.3.1.9 | ERR2221291.contigs.RAST.CDS.2987 | -
beta-D-Glucose 6-phosphate ketol-isomerase | beta-D-glucose 6-phosphate <-> D-Fructose 6-phosphate | cytoplasm | 5.3.1.9 | ERR2221291.contigs.RAST.CDS.2987 | -
Phosphofructokinase | ATP + D-Fructose 6-phosphate -> ADP + D-Fructose 1,6-bisphosphate + H+ | cytoplasm | 2.7.1.11 | ERR2221291.contigs.RAST.CDS.2732 | -
Fructose-Bisphosphate Aldolase | D-Fructose 1,6-bisphosphate <-> Dihydroxyacetone phosphate + Glyceraldehyde 3-phosphate | cytoplasm | 4.1.2.13 | ERR2221291.contigs.RAST.CDS.2086 or ERR2221291.contigs.RAST.CDS.515 or ERR2221291.contigs.RAST.CDS.1802 or ERR2221291.contigs.RAST.CDS.1870 or ERR2221291.contigs.RAST.CDS.1627 or ERR2221291.contigs.RAST.CDS.1749 or ERR2221291.contigs.RAST.CDS.2149 | -
Triose-Phosphate Isomerase | Dihydroxyacetone phosphate <-> Glyceraldehyde 3-phosphate | cytoplasm | 5.3.1.1 | ERR2221291.contigs.RAST.CDS.2150 or ERR2221291.contigs.RAST.CDS.356 | -
Glyceraldehyde-3-Phosphate Dehydrogenase | Glyceraldehyde 3-phosphate + NAD+ + phosphate <-> 3-Phospho-D-glyceroyl phosphate + H+ + NADH | cytoplasm | 1.2.1.12, 1.2.1.59 | ERR2221291.contigs.RAST.CDS.354 | -
Phosphoglycerate Kinase | 3-Phospho-D-glycerate + ATP <-> 3-Phospho-D-glyceroyl phosphate + ADP | cytoplasm | 2.7.2.3 | ERR2221291.contigs.RAST.CDS.355 | -
Fructose-Bisphosphatase | D-Fructose 1,6-bisphosphate + H2O -> D-Fructose 6-phosphate + phosphate | cytoplasm | 3.1.3.11 | ERR2221291.contigs.RAST.CDS.3030 | -
Glucose-6-Phosphate Isomerase | D-Glucose 6-phosphate <-> D-Fructose 6-phosphate | cytoplasm | 5.3.1.9 | ERR2221291.contigs.RAST.CDS.2987 | -
phosphoglucomutase | beta D-Glucose 1-phosphate <-> beta-D-glucose 6-phosphate | cytoplasm | 5.4.2.2 | ERR2221291.contigs.RAST.CDS.371 | -
Phosphoglucomutase | D-Glucose 1-phosphate <-> D-Glucose 6-phosphate | cytoplasm | 5.4.2.2, 5.4.2.5, 5.4.2.8 | - | -
Salicin 6 phosphate glucohydrolase | H2O + Salicin 6-phosphate -> 2-(Hydroxymethyl)phenol + beta-D-glucose 6-phosphate | cytoplasm | 3.2.1.86 | ERR2221291.contigs.RAST.CDS.1613 or ERR2221291.contigs.RAST.CDS.66 or ERR2221291.contigs.RAST.CDS.2323 or ERR2221291.contigs.RAST.CDS.276 | -
Arbutin 6-phosphate glucohydrolase | Arbutin 6-phosphate + H2O -> D-Glucose 6-phosphate + Hydroquinone | cytoplasm | 3.2.1.86 | ERR2221291.contigs.RAST.CDS.276 or ERR2221291.contigs.RAST.CDS.2323 or ERR2221291.contigs.RAST.CDS.1613 or ERR2221291.contigs.RAST.CDS.66 | -
Arbutin 6-phosphate glucohydrolase | Arbutin 6-phosphate + H2O -> beta-D-glucose 6-phosphate + Hydroquinone | cytoplasm | 3.2.1.86 | ERR2221291.contigs.RAST.CDS.276 or ERR2221291.contigs.RAST.CDS.1613 or ERR2221291.contigs.RAST.CDS.66 or ERR2221291.contigs.RAST.CDS.2323 | -
Acetyl Coenzyme A Synthetase | Acetate + ATP + CoA -> Acetyl-CoA + AMP + Diphosphate | cytoplasm | 6.2.1.1 | - | -
pyruvate dehydrogenase (dihydrolipoamide) reversible | S-Acetyldihydrolipoamide + CoA <-> Acetyl-CoA + dihydrolipoamide | cytoplasm | 2.3.1.12 | ERR2221291.contigs.RAST.CDS.2780 | -
pyruvate dehydrogenase (dihydrolipoamide dehydrogenase) | dihydrolipoamide + NAD+ -> H+ + lipoamide + NADH | cytoplasm | 1.8.1.4 | ERR2221291.contigs.RAST.CDS.2648 or ERR2221291.contigs.RAST.CDS.2779 | -
alcohol dehydrogenase (ethanol) | Ethanol + NAD+ <-> Acetaldehyde + H+ + NADH | cytoplasm | 1.1.1.1, 1.1.1.71 | ERR2221291.contigs.RAST.CDS.197 or ERR2221291.contigs.RAST.CDS.1353 | -
6-phospho-beta-glucosidase | 6-Phospho-beta-D-glucosyl-(1,4)-D-glucose + H2O -> D-Glucose 6-phosphate + D-glucose | cytoplasm | 3.2.1.86 | ERR2221291.contigs.RAST.CDS.276 or ERR2221291.contigs.RAST.CDS.2323 or ERR2221291.contigs.RAST.CDS.66 or ERR2221291.contigs.RAST.CDS.1613 | -
aldose 1-epimerase (glucose), reversible | beta D-glucose <-> D-glucose | cytoplasm | 5.1.3.3 | ERR2221291.contigs.RAST.CDS.801 or ERR2221291.contigs.RAST.CDS.2310 | -
Hexokinase (D-Glucose:ATP) | ATP + D-glucose -> ADP + D-Glucose 6-phosphate + H+ | cytoplasm | 2.7.1.1, 2.7.1.2 | ERR2221291.contigs.RAST.CDS.2441 | -
Enolase | D-Glycerate 2-phosphate <-> H2O + Phosphoenolpyruvate | cytoplasm | 4.2.1.11 | ERR2221291.contigs.RAST.CDS.357 or ERR2221291.contigs.RAST.CDS.1064 | -
Pyruvate Kinase | ADP + H+ + Phosphoenolpyruvate -> ATP + Pyruvate | cytoplasm | 2.7.1.40 | ERR2221291.contigs.RAST.CDS.2731 | -
L-Lactate Dehydrogenase | L-lactate + NAD+ <-> H+ + NADH + Pyruvate | cytoplasm | 1.1.1.27 | ERR2221291.contigs.RAST.CDS.2270 or ERR2221291.contigs.RAST.CDS.2778 or ERR2221291.contigs.RAST.CDS.1152 or ERR2221291.contigs.RAST.CDS.756 | -
Pyruvate,phosphate dikinase. | ATP + phosphate + Pyruvate -> AMP + H+ + Phosphoenolpyruvate + Diphosphate | cytoplasm | 2.7.9.1 | ERR2221291.contigs.RAST.CDS.1470 | -
fructose-1-phosphate kinase | ATP + D-Fructose 1-phosphate -> ADP + D-Fructose 1,6-bisphosphate + H+ | cytoplasm | 2.7.1.56 | (ERR2221291.contigs.RAST.CDS.809 or ERR2221291.contigs.RAST.CDS.574) and (ERR2221291.contigs.RAST.CDS.2219 or ERR2221291.contigs.RAST.CDS.2746) | -
glucose-1-phosphate adenylyltransferase | ATP + D-Glucose 1-phosphate + H+ -> ADP alpha-D-glucoside(2-) + Diphosphate | cytoplasm | 2.7.7.27 | ERR2221291.contigs.RAST.CDS.3020 and ERR2221291.contigs.RAST.CDS.3021 | -
ATPD-glucose 6-phosphotransferase | ATP + beta D-glucose -> ADP + beta-D-glucose 6-phosphate + H+ | cytoplasm | 2.7.1.1 | ERR2221291.contigs.RAST.CDS.2441 | -
Phosphofructokinase | ATP + D-Tagatose 6-phosphate -> ADP + H+ + D-Tagatose 1,6-biphosphate | cytoplasm | 2.7.1.11 | ((ERR2221291.contigs.RAST.CDS.2746 or ERR2221291.contigs.RAST.CDS.2219) and (ERR2221291.contigs.RAST.CDS.809 or ERR2221291.contigs.RAST.CDS.574)) or ERR2221291.contigs.RAST.CDS.2732 | -
Phosphoglycerate Mutase | D-Glycerate 2-phosphate <-> 3-Phospho-D-glycerate | cytoplasm | 5.4.2.1, 5.4.2.11, 5.4.2.12 | ERR2221291.contigs.RAST.CDS.3133 or ERR2221291.contigs.RAST.CDS.127 | -

Genes: ERR2221291.contigs.RAST.CDS.1613, ERR2221291.contigs.RAST.CDS.66, ERR2221291.contigs.RAST.CDS.2323, ERR2221291.contigs.RAST.CDS.276, ERR2221291.contigs.RAST.CDS.197, ERR2221291.contigs.RAST.CDS.1353, ERR2221291.contigs.RAST.CDS.357, ERR2221291.contigs.RAST.CDS.1064, ERR2221291.contigs.RAST.CDS.2086, ERR2221291.contigs.RAST.CDS.515, ERR2221291.contigs.RAST.CDS.1802, ERR2221291.contigs.RAST.CDS.1870, ERR2221291.contigs.RAST.CDS.1627, ERR2221291.contigs.RAST.CDS.1749, ERR2221291.contigs.RAST.CDS.2149, ERR2221291.contigs.RAST.CDS.3030, ERR2221291.contigs.RAST.CDS.809, ERR2221291.contigs.RAST.CDS.574, ERR2221291.contigs.RAST.CDS.2219, ERR2221291.contigs.RAST.CDS.2746, ERR2221291.contigs.RAST.CDS.2987, ERR2221291.contigs.RAST.CDS.801, ERR2221291.contigs.RAST.CDS.2310, ERR2221291.contigs.RAST.CDS.354, ERR2221291.contigs.RAST.CDS.3020, ERR2221291.contigs.RAST.CDS.3021, ERR2221291.contigs.RAST.CDS.2441, ERR2221291.contigs.RAST.CDS.2270, ERR2221291.contigs.RAST.CDS.2778, ERR2221291.contigs.RAST.CDS.1152, ERR2221291.contigs.RAST.CDS.756, ERR2221291.contigs.RAST.CDS.2780, ERR2221291.contigs.RAST.CDS.2648, ERR2221291.contigs.RAST.CDS.2779, ERR2221291.contigs.RAST.CDS.2732, ERR2221291.contigs.RAST.CDS.355, ERR2221291.contigs.RAST.CDS.3133, ERR2221291.contigs.RAST.CDS.127, ERR2221291.contigs.RAST.CDS.371, ERR2221291.contigs.RAST.CDS.1470, ERR2221291.contigs.RAST.CDS.2731, ERR2221291.contigs.RAST.CDS.2150, ERR2221291.contigs.RAST.CDS.356